Organism: Catharanthus roseus
Source: CroseusCyc enzyme list, placed on PMN pathways by enzyme name (computationally predicted pathway/genome database)

Reactions in order:
1. 4-aminobutanoate + pyruvate => succinate semialdehyde + L-alanine (EC 2.6.1.96)
   enzyme: gamma aminobutyrate transaminase, encoded by CRO_113614, CRO_130308
2. succinate semialdehyde + H2O + NAD+ => succinate + NADH + 2 H+ (EC 1.2.1.24)
   enzyme: succinate semialdehyde dehydrogenase (NAD+), encoded by CRO_138687, CRO_130563

Genes (4): CRO_113614, CRO_130308, CRO_138687, CRO_130563

The pathway described above is: 4-aminobutanoate degradation IV

Identifier: PWY-6473
Synonyms: GABA metabolism during fruit ripening; 4-aminobutyrate degradation IV; 4-aminobutanoic acid degradation IV
Pathway class: 4-Aminobutanoate Degradation
Evidence in the reference record: computational

Summary (from the reference record of this pathway):
General background: 4-aminobutyrate (syn. γ-aminobutyrate - GABA), a non-protein amino acid represents an important component of the free amino acid pool in plants [PMID 10529826]. It has been demonstrated that GABA is involved in many physiological incidents in plants such as stress protection, contribution to C:N balance, regulation of cytosolic pH, defense against pathogens, and a role of osmoregulation in the cell (for comprehensive review see [PMID 15003233]. In addition a new role has been attributed to GABA, the role of a signaling compound involved in plant glutamate regulation [PMID 14624837] [PMID 15003233]. About the pathway: The degradation of γ:-aminobutyrate (also referred to as GABA shunt) comprises basically three enzymatic steps, a decarboyxlation step from glutamate (compare L-glutamate degradation IV), a transamination step that converts GABA into succinic semialdehyde followed by a dehydrogenase that forms succinate. Succinate than may enter the TCA cycle II (plants and fungi) which is a central component of carbohydrate metabolism. The following enzyme, succinic semialdehyde dehydrogenase (SSADH) can catalyze the turnover of the semialdehyde to succinate either using NAD or NADP as cofactors. So far only the NAD-dependent succinic semialdehyde dehydrogenase has been identified and characterized in <Arabidopsis thaliana [PMID 12740438] [PMID 10517851]. Arabiodpsis mutants deficient in SSADH are characterized by the accumulation of reactive oxygen intermediates (ROI) that causes necrotic lesions and dwarfism. Moreover these plants accumulate γ-hydroxybutyrate a side product which may be the reason for observed aberrant phenotypes indicating a possible relationship between GABA shunt and the occurrence of ROI [PMID 15642352]. About This Pathway 4-aminobutanoate is a neurotransmitter inhibitor and is known to lower the blood pressure in humans [PMID 12627188]. The foods containing 4-aminobutanoate or GABA receives a lot of attention due to their known human health benefits. Wheat germ, wine and chocolate are some of the food products containing 4-aminobutanoate. Several plants synthesize GABA under stress conditions such as anaerobic conditions, low pH, low or high temperatures, darkness, and mechanical manipulation. GABA in plants provides protection against oxidative stress, and is also involved in pollen growth and development. Solanum lycopersicum plants have relatively higher levels of GABA [PMID 17955994], the molecular mechanism underlying GABA accumulation and catabolism is only now being revealed with several enzymes in this pathways being cloned and characterized [PMID 18713763]. It is currently assumed that the main GABA transaminase in plants utilizes pyruvate rather than 2-ketoglutarate. In Arabidopsis thaliana, only the AT3G22200-LER gene, which encodes a pyruvate-dependent transminase (GABA-TP), have been isolated. In an in vitro study, recombinant Arabidopsis GABA-TP used pyruvate and glyoxylate but not 2;-ketoglutarate as an amine acceptor. The GABA contents in flowers of an Arabidopsis GABA-TP-disrupted mutant were 100-fold higher than those measured in wild-type plants [PMID 12859897]. Transaminase activity has also been studied in soybean seeds, rice roots, tobacco leaves, radish mature leaves, tomato leaves and potato tubers, and in all of these cases, pyruvate-dependent activities were 1.2-19 times higher than 2-ketoglutarate-dependent activities [PMID 16658005, 16663565]. The dehydrogenases studied from plants so far appear to prefer NAD [PMID 18713763].
